Organism: Zea mays Ki3
Source: MaizeGDB_E2P2_Ki3 E2P2 pathway table (computationally predicted pathway/genome database)

Reactions in order:
1. guanosine + H2O => D-ribofuranose + guanine (EC 3.2.2.1)
   enzyme: purine nucleosidase, encoded by Zm00029ab098910
2. guanine + 5-phospho-α-D-ribose 1-diphosphate => GMP + diphosphate (EC 2.4.2.8)
   enzyme: hypoxanthine phosphoribosyltransferase, encoded by Zm00029ab296550

Genes (2): Zm00029ab098910, Zm00029ab296550

Pathway name: guanine and guanosine salvage II

Identifier: PWY-6599
Pathway class: Guanine and Guanosine Salvage
Evidence in the reference record: computational

Summary (from the reference record of this pathway):
Many organisms can synthesize guanosine nucleotides de novo. In that route GMP (GMP) is synthesized via inosine-5'-phosphate (IMP) and xanthosine-5-phosphate (XMP), which is converted to GMP by the action of GMP synthetase, an enzyme that can use either glutamine or ammonia as substrate (see guanosine nucleotides de novo biosynthesis). Note that the free base guanine or the ribonucleoside guanosine are not produced via the de novo pathway. Many organisms also use salvage enzymes to obtain purine bases and nucleosides and convert them to the corresponding nucleotides. The pathway described here is used by both prokaryotic and eukaryotic organisms for this purpose. For example, all parasitic protozoa (e.g. Plasmodium, Toxoplasma, Leishmania, Trypanosoma) lack the ability to synthesize purine nucleotides de novoand use this salvage pathway to convert purine bases and nucleosides obtained from their hosts to the corresponding nucleotides [PMID 3920982, 6316234]. After their uptake by specific transporters [PMID 7443300, 10743614] the purine nucleosides are first hydrolyzed to ribose and a base by nucleoside hydrolases. The bases are then converted to the concomitant nucleotides by xanthine-guanine phosphoribosyltransferase, which utilizes 5-phospho-α-D-ribose 1-diphosphate to convert the free base to the mononucleotide GMP. Nucleoside hydrolases from parasites are attractive drug targets against parasitic protozoa since no such activity has been reported thus far in mammalian cells [PMID 6396514]. The pathway has also been described in green plants. Other routes from guanosine to GMP are described in guanine and guanosine salvage I and guanine and guanosine salvage III.
